Sphingolipid metabolism - Lutra lutra (Eurasian river otter)
KEGG pathway llv00600
Organism: Lutra lutra (Eurasian river otter) (Eukaryotes > Animals > Mammals > Carnivora)
Genes are placed on KEGG's reference pathway by orthology. The organism may not use every step.
Class: Metabolism > Lipid metabolism

Sphingosine biosynthesis (module M00099, complete in this genome)
1) Palmitoyl-CoA => 3-Dehydrosphinganine. Palmitoyl-CoA + L-Serine <=> 3-Dehydrosphinganine + CoA + CO2 (R01281, EC 2.3.1.50). Catalysed by serine palmitoyltransferase: SPTLC1 (125083425), SPTLC2 (125103794), SPTLC3 (125109737).
2) 3-Dehydrosphinganine => Sphinganine. Sphinganine + NADP+ <=> 3-Dehydrosphinganine + NADPH + H+ (R02978, EC 1.1.1.102). Catalysed by 3-dehydrosphinganine reductase: KDSR (125081677).
3) Sphinganine => Dihydroceramide. Acyl-CoA + Sphinganine <=> CoA + Dihydroceramide (R06517, EC 2.3.1.291, 2.3.1.297, 2.3.1.298, 2.3.1.299). Catalysed by sphingoid base N-stearoyltransferase: CERS1 (125081927); sphingoid base N-palmitoyltransferase: CERS6 (125095680), CERS5 (125106796); very-long-chain ceramide synthase: CERS4 (125085893), CERS2 (125097120), 125106359; very-long-chain ceramide synthase / ultra-long-chain ceramide synthase: CERS3 (125105651).
4) Dihydroceramide => N-Acylsphingosine. Dihydroceramide + 2 Ferrocytochrome b5 + Oxygen + 2 H+ <=> N-Acylsphingosine + 2 Ferricytochrome b5 + 2 H2O (R06519, EC 1.14.19.17). Catalysed by sphingolipid 4-desaturase/C4-monooxygenase: DEGS1 (125086061), DEGS2 (125103727).
5) N-Acylsphingosine => Sphingosine. N-Acylsphingosine + H2O <=> Fatty acid + Sphingosine (R01494, EC 3.5.1.23). Catalysed by alkaline ceramidase: ACER2 (125083468), ACER1 (125088407); acid ceramidase: ASAH1 (125092241); neutral ceramidase: ASAH2 (125084947).

Lactosylceramide biosynthesis (module M00066, complete in this genome)
1) N-Acylsphingosine => Glucosylceramide. UDP-glucose + N-Acylsphingosine <=> UDP + Glucosylceramide (R01497, EC 2.4.1.80). Catalysed by ceramide glucosyltransferase: UGCG (125083361).
2) Glucosylceramide => Lactosylceramide. Glucosylceramide + UDP-alpha-D-galactose <=> Lactosylceramide + UDP (R03354, EC 2.4.1.274). Catalysed by beta-1,4-galactosyltransferase 6: B4GALT6 (125082287); beta-1,4-galactosyltransferase 5: B4GALT5 (125108609).

Sphingosine degradation (module M00100, complete in this genome)
1) Sphingosine => Sphingosine 1-phosphate. Sphingosine + ATP <=> Sphingosine 1-phosphate + ADP (R01926, EC 2.7.1.91). Catalysed by sphingosine kinase: SPHK1 (125086829), SPHK2 (125088644).
2) Sphingosine 1-phosphate => Ethanolamine phosphate. Sphingosine 1-phosphate <=> Ethanolamine phosphate + Hexadecenal (R06516, EC 4.1.2.27). Catalysed by sphinganine-1-phosphate aldolase: SGPL1 (125084649).

Sulfoglycolipids biosynthesis, ceramide/1-alkyl-2-acylglycerol => sulfatide/seminolipid (module M00067, complete in this genome)
1) N-Acylsphingosine => Galactosylceramide. UDP-alpha-D-galactose + N-Acylsphingosine <=> UDP + Galactosylceramide (R01500, EC 2.4.1.47). Catalysed by ceramide galactosyltransferase: UGT8 (125093308).
2) Galactosylceramide => Sulfatide. 3'-Phosphoadenylyl sulfate + Galactosylceramide <=> Adenosine 3',5'-bisphosphate + Sulfatide (R04017, EC 2.8.2.11). Catalysed by galactosylceramide sulfotransferase: GAL3ST1 (125082123).
3) New starting compound: 1-Alkyl-2-acylglycerol => Galactosyl-1-alkyl-2-acylglycerol. 1-Alkyl-2-acylglycerol + UDP-alpha-D-galactose <=> Galactosyl-1-alkyl-2-acylglycerol + UDP (R10804, EC 2.4.1.47). Catalysed by ceramide galactosyltransferase: UGT8.
4) Galactosyl-1-alkyl-2-acylglycerol => Seminolipid. 3'-Phosphoadenylyl sulfate + Galactosyl-1-alkyl-2-acylglycerol <=> Adenosine 3',5'-bisphosphate + Seminolipid (R10805, EC 2.8.2.11). Catalysed by galactosylceramide sulfotransferase: GAL3ST1.

Further reactions
Dihydroceramide => Sphinganine. Dihydroceramide + H2O <=> Fatty acid + Sphinganine (R06518, EC 3.5.1.23). Catalysed by dihydroceramidase: ACER3 (125078143); acid ceramidase: ASAH1; neutral ceramidase: ASAH2.
Sphinganine => Sphinganine 1-phosphate. ATP + Sphinganine <=> ADP + Sphinganine 1-phosphate (R02976, EC 2.7.1.91). Catalysed by sphingosine kinase: SPHK1, SPHK2.
Sphinganine 1-phosphate => Ethanolamine phosphate. Sphinganine 1-phosphate <=> Ethanolamine phosphate + Hexadecanal (R02464, EC 4.1.2.27). Catalysed by sphinganine-1-phosphate aldolase: SGPL1.
Sphinganine 1-phosphate => Sphinganine. Sphinganine 1-phosphate + H2O <=> Sphinganine + Orthophosphate (R06520, EC 3.1.3.4). Catalysed by phospholipid phosphatase: PLPP2 (125087640), PLPP3 (125097861), PLPP1 (125099883); sphingosine-1-phosphate phosphatase 1: SGPP1 (125104831); sphingosine-1-phosphate phosphotase 2: SGPP2 (125096034).
Phytoceramide => Phytosphingosine. Phytoceramide + H2O <=> Fatty acid + Phytosphingosine (R06528, EC 3.5.1.23). Catalysed by acid ceramidase: ASAH1; neutral ceramidase: ASAH2.
N-Acylsphingosine => Ceramide 1-phosphate. ATP + N-Acylsphingosine <=> ADP + Ceramide 1-phosphate (R01495, EC 2.7.1.138). Catalysed by ceramide kinase: CERK (125107403).
Ceramide 1-phosphate => N-Acylsphingosine. Ceramide 1-phosphate + H2O <=> N-Acylsphingosine + Orthophosphate (R06522, EC 3.1.3.4). Catalysed by phospholipid phosphatase: PLPP2, PLPP3, PLPP1; sphingosine-1-phosphate phosphatase 1: SGPP1; sphingosine-1-phosphate phosphotase 2: SGPP2.
Galactosylceramide => N-Acylsphingosine. Galactosylceramide + H2O <=> D-Galactose + N-Acylsphingosine (R03617, EC 3.2.1.46). Catalysed by galactosylceramidase: GALC (125104811).
Sphingomyelin => N-Acylsphingosine. Sphingomyelin + H2O <=> N-Acylsphingosine + Choline phosphate (R02541, EC 3.1.4.12). Catalysed by sphingomyelin phosphodiesterase: SMPD1 (125079563); sphingomyelin phosphodiesterase 2: SMPD2 (125102464); sphingomyelin phosphodiesterase 3: SMPD3 (125089308); sphingomyelin phosphodiesterase 4: SMPD4 (125082171); ectonucleotide pyrophosphatase/phosphodiesterase family member 7: ENPP7 (125087631), 125090880.
N-Acylsphingosine <=> Sphingomyelin. N-Acylsphingosine + Phosphatidylcholine <=> Sphingomyelin + 1,2-Diacyl-sn-glycerol (R08969, EC 2.7.8.27). Catalysed by sphingomyelin synthase / ceramide phosphoethanolamine synthase / phosphatidylethanolamine phospholipase C: SGMS1 (125085139), SGMS2 (125093258).
N-Acylsphingosine => Ceramide phosphoethanolamine. Phosphatidylethanolamine + N-Acylsphingosine <=> Ceramide phosphoethanolamine + 1,2-Diacyl-sn-glycerol (R13541, EC 2.7.8.48). Catalysed by sphingomyelin synthase / ceramide phosphoethanolamine synthase / phosphatidylethanolamine phospholipase C: SGMS1, SGMS2; ceramide phosphoethanolamine synthase / phosphatidylethanolamine phospholipase C: SAMD8 (125084673).
Digalactosylceramide => Galactosylceramide. Digalactosylceramide + H2O <=> Galactosylceramide + D-Galactose (R04019, EC 3.2.1.22). Catalysed by alpha-galactosidase: GLA (125091608).
Sulfatide => Galactosylceramide. Sulfatide + H2O <=> Galactosylceramide + Sulfate (R04856, EC 3.1.6.8). Catalysed by arylsulfatase A: ARSA (125107517).
Digalactosylceramide => Digalactosylceramide sulfate. 3'-Phosphoadenylyl sulfate + Digalactosylceramide <=> Adenosine 3',5'-bisphosphate + Digalactosylceramide sulfate (R05105, EC 2.8.2.11). Catalysed by galactosylceramide sulfotransferase: GAL3ST1.
Sphingosine => N-Acylsphingosine. Acyl-CoA + Sphingosine <=> CoA + N-Acylsphingosine (R01496, EC 2.3.1.291, 2.3.1.297, 2.3.1.298, 2.3.1.299). Catalysed by sphingoid base N-stearoyltransferase: CERS1; sphingoid base N-palmitoyltransferase: CERS6, CERS5; very-long-chain ceramide synthase: CERS4, CERS2, 125106359; very-long-chain ceramide synthase / ultra-long-chain ceramide synthase: CERS3.
Sphingosine => Psychosine. UDP-alpha-D-galactose + Sphingosine <=> UDP + Psychosine (R01928, EC 2.4.1.47). Catalysed by ceramide galactosyltransferase: UGT8.
Psychosine => Sphingosine. Psychosine + H2O <=> D-Galactose + Sphingosine (R13179, EC 3.2.1.46). Catalysed by galactosylceramidase: GALC.
Glucosylceramide => N-Acylsphingosine. Glucosylceramide + H2O <=> D-Glucose + N-Acylsphingosine (R01498, EC 3.2.1.45). Catalysed by glucosylceramidase: GBA1 (125085844); non-lysosomal glucosylceramidase: GBA2 (125083947).
Lactosylceramide => Glucosylceramide. Lactosylceramide + H2O <=> Glucosylceramide + D-Galactose (R03355, EC 3.2.1.23). Catalysed by beta-galactosidase: GLB1 (125106878).
Lactosylceramide => Lactosylceramide sulfate. 3'-Phosphoadenylyl sulfate + Lactosylceramide <=> Adenosine 3',5'-bisphosphate + Lactosylceramide sulfate (R12960, EC 2.8.2.11). Catalysed by galactosylceramide sulfotransferase: GAL3ST1.
Lactosylceramide sulfate => Lactosylceramide. Lactosylceramide sulfate + H2O <=> Lactosylceramide + Sulfate (R12961, EC 3.1.6.8). Catalysed by arylsulfatase A: ARSA.
Lactosylceramide sulfate => Gangliotriaosylceramide-II3 sulfate. UDP-N-acetyl-D-galactosamine + Lactosylceramide sulfate <=> UDP + Gangliotriaosylceramide-II3 sulfate (R12962, EC 2.4.1.92). Catalysed by (N-Acetylneuraminyl)-galactosylglucosylceramide N-acetylgalactosaminyltransferase: B4GALNT1 (125106163).
Gangliotriaosylceramide-II3 sulfate => Lactosylceramide sulfate. Gangliotriaosylceramide-II3 sulfate + H2O <=> Lactosylceramide sulfate + N-Acetyl-D-galactosamine (R12963, EC 3.2.1.52). Catalysed by hexosaminidase: HEXB (125100330), HEXA (125104599).
Sphingosine 1-phosphate => Sphingosine. Sphingosine 1-phosphate + H2O <=> Sphingosine + Orthophosphate (R06521, EC 3.1.3.4). Catalysed by phospholipid phosphatase: PLPP2, PLPP3, PLPP1; sphingosine-1-phosphate phosphatase 1: SGPP1; sphingosine-1-phosphate phosphotase 2: SGPP2.
GM4 => Galactosylceramide. Galactosylceramide + N-Acetylneuraminate <=> GM4 + H2O (R04018, EC 3.2.1.18). Catalysed by sialidase-1: NEU1 (125102573); sialidase-2/3/4: NEU3 (125079161), NEU2 (125095225), NEU4 (125095350).
Globoside => alpha-D-Galactosyl-(1->4)-beta-D-galactosyl-(1->4)-beta-D-glucosyl-(1<->1)-ceramide. alpha-D-Galactosyl-(1->4)-beta-D-galactosyl-(1->4)-beta-D-glucosyl-(1<->1)-ceramide + N-Acetyl-D-galactosamine <=> Globoside + H2O (R04184, EC 3.2.1.52). Catalysed by hexosaminidase: HEXB, HEXA.
alpha-D-Galactosyl-(1->4)-beta-D-galactosyl-(1->4)-beta-D-glucosyl-(1<->1)-ceramide => Lactosylceramide. alpha-D-Galactosyl-(1->4)-beta-D-galactosyl-(1->4)-beta-D-glucosyl-(1<->1)-ceramide + H2O <=> D-Galactose + Lactosylceramide (R03618, EC 3.2.1.22). Catalysed by alpha-galactosidase: GLA.
D-Galactosyl-N-acetyl-D-galactosaminyl-(N-acetylneuraminyl)-D-galactosyl-D-glucosylceramide => N-Acetyl-D-galactosaminyl-(N-acetylneuraminyl)-D-galactosyl-D-glucosylceramide. D-Galactosyl-N-acetyl-D-galactosaminyl-(N-acetylneuraminyl)-D-galactosyl-D-glucosylceramide + H2O <=> N-Acetyl-D-galactosaminyl-(N-acetylneuraminyl)-D-galactosyl-D-glucosylceramide + D-Galactose (R04633, EC 3.2.1.23). Catalysed by beta-galactosidase: GLB1.
N-Acetyl-D-galactosaminyl-(N-acetylneuraminyl)-D-galactosyl-D-glucosylceramide => GM3. N-Acetyl-D-galactosaminyl-(N-acetylneuraminyl)-D-galactosyl-D-glucosylceramide + H2O <=> GM3 + N-Acetyl-D-galactosamine (R04586, EC 3.2.1.52). Catalysed by hexosaminidase: HEXB, HEXA.
GM3 => Lactosylceramide. Lactosylceramide + N-Acetylneuraminate <=> GM3 + H2O (R03491, EC 3.2.1.18). Catalysed by sialidase-1: NEU1; sialidase-2/3/4: NEU3, NEU2, NEU4.
GA1 => GA2. GA1 + H2O <=> GA2 + D-Galactose (R05112, EC 3.2.1.23). Catalysed by beta-galactosidase: GLB1.
GA2 => Lactosylceramide. GA2 + H2O <=> Lactosylceramide + N-Acetyl-D-galactosamine (R03492, EC 3.2.1.52). Catalysed by hexosaminidase: HEXB, HEXA.
D-Glucosylsphingosine => Sphingosine. D-Glucosylsphingosine + H2O <=> D-Glucose + Sphingosine (R13178, EC 3.2.1.45). Catalysed by glucosylceramidase: GBA1; non-lysosomal glucosylceramidase: GBA2.

Other genes on the map
PSAP (125084856): prosaposin isoform X1 [K12382]
GM2A (125099934): ganglioside GM2 activator-like isoform X1 [K12383]

Modules complete in this genome
Lactosylceramide biosynthesis (M00066)
Sphingosine biosynthesis (M00099)
Sphingosine degradation (M00100)
Sulfoglycolipids biosynthesis, ceramide/1-alkyl-2-acylglycerol => sulfatide/seminolipid (M00067)
Ceramide biosynthesis (M00094)
